RNA biosynthesis > transcriptional regulation > transcriptional co-activator (BET/GTE)
Arabidopsis thaliana, MapMan bin assignment (PLAZA 5.0)

Identifier: 15.5.52
Parent bin: RNA biosynthesis > transcriptional regulation

Genes assigned to this bin (12):
AT1G17790 AT5G46550 BET10 BET9 GTE2 GTE3 GTE4 GTE6 GTE7 GTE8 IMB1 NPX1
